A KEGG organism pathway
Organism: Mycobacterium sp. MCS (Prokaryotes > Bacteria > Actinomycetota > Mycobacterium)
Derived from the reference map by orthology, which does not show that the pathway is active here.

Genes:
- Mmcs_3005: SSU ribosomal protein S1P [K02945]
- Mmcs_1993: SSU ribosomal protein S2P [K02967]
- Mmcs_1019: SSU ribosomal protein S3P [K02982]
- Mmcs_1112: SSU ribosomal protein S4P [K02986]
- Mmcs_1032: SSU ribosomal protein S5P [K02988]
- Mmcs_5370: SSU ribosomal protein S6P [K02990]
- Mmcs_0985: SSU ribosomal protein S7P [K02992]
- Mmcs_1029: SSU ribosomal protein S8P [K02994]
- Mmcs_1131: SSU ribosomal protein S9P [K02996]
- Mmcs_1012: SSU ribosomal protein S10P [K02946]
- Mmcs_1111: SSU ribosomal protein S11P [K02948]
- Mmcs_0984: SSU ribosomal protein S12P [K02950]
- Mmcs_1110: SSU ribosomal protein S13P [K02952]
- Mmcs_1028: SSU ribosomal protein S14P [K02954]
- Mmcs_2099: SSU ribosomal protein S15P [K02956]
- Mmcs_1965: SSU ribosomal protein S16P [K02959]
- Mmcs_1022: SSU ribosomal protein S17P [K02961]
- Mmcs_5368: SSU ribosomal protein S18P [K02963]
- Mmcs_1017: SSU ribosomal protein S19P [K02965]
- Mmcs_3510: SSU ribosomal protein S20P [K02968]
- Mmcs_0924: LSU ribosomal protein L1P [K02863]
- Mmcs_1016: LSU ribosomal protein L2P [K02886]
- Mmcs_1013: LSU ribosomal protein L3P [K02906]
- Mmcs_1014: LSU ribosomal protein L4P [K02926]
- Mmcs_1027: LSU ribosomal protein L5P [K02931]
- Mmcs_1030: LSU ribosomal protein L6P [K02933]
- Mmcs_0967: LSU ribosomal protein L12P [K02935]
- Mmcs_5367: LSU ribosomal protein L9P [K02939]
- Mmcs_0966: LSU ribosomal protein L10P [K02864]
- Mmcs_0923: LSU ribosomal protein L11P [K02867]
- Mmcs_1130: LSU ribosomal protein L13P [K02871]
- Mmcs_1025: LSU ribosomal protein L14P [K02874]
- Mmcs_1034: LSU ribosomal protein L15P [K02876]
- Mmcs_1020: LSU ribosomal protein L16P [K02878]
- Mmcs_1114: LSU ribosomal protein L17P [K02879]
- Mmcs_1031: LSU ribosomal protein L18P [K02881]
- Mmcs_1970: LSU ribosomal protein L19P [K02884]
- Mmcs_2979: LSU ribosomal protein L20P [K02887]
- Mmcs_3550: LSU ribosomal protein L21P [K02888]
- Mmcs_1018: LSU ribosomal protein L22P [K02890]
- Mmcs_1015: LSU ribosomal protein L23P [K02892]
- Mmcs_1026: LSU ribosomal protein L24P [K02895]
- Mmcs_4253: LSU ribosomal protein L25P [K02897]
- Mmcs_3549: LSU ribosomal protein L27P [K02899]
- Mmcs_1934: LSU ribosomal protein L28P [K02902]
- Mmcs_4731: LSU ribosomal protein L28P [K02902]
- Mmcs_1021: LSU ribosomal protein L29P [K02904]
- Mmcs_1033: LSU ribosomal protein L30P [K02907]
- Mmcs_3888: LSU ribosomal protein L31P [K02909]
- Mmcs_4302: LSU ribosomal protein L32P [K02911]
- Mmcs_4730: LSU ribosomal protein L33P [K02913]
- Mmcs_0917: LSU ribosomal protein L33P [K02913]
- Mmcs_5413: LSU ribosomal protein L34P [K02914]
- Mmcs_2980: LSU ribosomal protein L35P [K02916]
- Mmcs_1109: LSU ribosomal protein L36P [K02919]
- Mmcs_R0024: 16S ribosomal RNA [K01977]
- Mmcs_R0041: 16S ribosomal RNA [K01977]
- Mmcs_R0023: 23S ribosomal RNA [K01980]
- Mmcs_R0040: 23S ribosomal RNA [K01980]
- Mmcs_R0022: 5S ribosomal RNA [K01985]
- Mmcs_R0039: 5S ribosomal RNA [K01985]

The pathway described above: Ribosome - Mycobacterium sp. MCS
KEGG pathway mmc03010
Class: Genetic Information Processing > Translation
